Pathway: Nucleotide excision repair - Parvimonas parva
KEGG pathway ppag03420
Organism: Parvimonas parva (Prokaryotes > Bacteria > other Bacillota > Parvimonas)
Projected from a reference pathway through KEGG orthologs, so not all of it need apply to this organism.
Only part of this genome's gene assignments is listed here.
Class: Genetic Information Processing > Replication and repair

Nucleotide excision repair (NER) is a mechanism to recognize and repair bulky DNA damage caused by compounds, environmental carcinogens, and exposure to UV-light. In humans hereditary defects in the NER pathway are linked to at least three diseases: xeroderma pigmentosum (XP), Cockayne syndrome (CS), and trichothiodystrophy (TTD). The repair of damaged DNA involves at least 30 polypeptides within two different sub-pathways of NER known as transcription-coupled repair (TCR-NER) and global genome repair (GGR-NER). TCR refers to the expedited repair of lesions located in the actively transcribed strand of genes by RNA polymerase II (RNAP II). In GGR-NER the first step of damage recognition involves XPC-hHR23B complex together with XPE complex (in prokaryotes, uvrAB complex). The following steps of GGR-NER and TCR-NER are similar.

Genes:
ligA (GAI15033_06270): DNA ligase (NAD+) [K01972; EC 6.5.1.2]
polA (GAI15033_09130): DNA polymerase I [K02335; EC 2.7.7.7]
uvrA (GAI15033_10210): excinuclease ABC subunit A [K03701]
uvrB (GAI15033_10220): excinuclease ABC subunit B [K03702]
uvrC (GAI15033_05620): excinuclease ABC subunit C [K03703]
mfd (GAI15033_06110): transcription-repair coupling factor (superfamily II helicase) [K03723; EC 5.6.2.4]
